A KEGG organism pathway
Organism: Billgrantia antri (Prokaryotes > Bacteria > other Gammaproteobacteria > Billgrantia)
Projected from a reference pathway through KEGG orthologs, so not all of it need apply to this organism.

## Reaction sequence 1
(1) UDP => dUDP. dUDP + Thioredoxin disulfide + H2O <=> Thioredoxin + UDP (R02018, EC 1.17.4.1). Catalysed by ribonucleoside-diphosphate reductase alpha chain: HNO53_00730, HNO53_18310; ribonucleoside-diphosphate reductase beta chain: HNO53_18315.
(2) dUDP <=> dUTP. ATP + dUDP <=> ADP + dUTP (R02331, EC 2.7.4.6). Catalysed by nucleoside-diphosphate kinase: ndk (HNO53_17980).
(3) dUTP => dUMP. dUTP + H2O <=> dUMP + Diphosphate (R02100, EC 3.6.1.23). Catalysed by dUTP diphosphatase: dut (HNO53_02270).
(4) dUMP => dTMP. dUMP + 5,10-Methylenetetrahydrofolate <=> Dihydrofolate + dTMP (R02101, EC 2.1.1.45). Catalysed by thymidylate synthase: HNO53_15550.
(5) dTMP => dTDP. ATP + dTMP <=> ADP + dTDP (R02094, EC 2.7.4.9). Catalysed by dTMP kinase: HNO53_08300.
(6) dTDP <=> dTTP. ATP + dTDP <=> ADP + dTTP (R02093, EC 2.7.4.6). Catalysed by nucleoside-diphosphate kinase: ndk.

## Reaction sequence 2
(1) UMP <=> UDP. ATP + UMP <=> ADP + UDP (R00158, EC 2.7.4.22). Catalysed by uridylate kinase: pyrH (HNO53_02405).
(2) UDP <=> UTP. ATP + UDP <=> ADP + UTP (R00156, EC 2.7.4.6). Catalysed by nucleoside-diphosphate kinase: ndk.
(3) UTP => CTP. ATP + UTP + Ammonia <=> ADP + Orthophosphate + CTP (R00571, EC 6.3.4.2). Catalysed by CTP synthase: HNO53_02680. Alternatively: ATP + UTP + L-Glutamine + H2O <=> ADP + Orthophosphate + CTP + L-Glutamate (R00573, EC 6.3.4.2). Catalysed by CTP synthase: HNO53_02680.
(4) CTP <=> CDP. ATP + CDP <=> ADP + CTP (R00570, EC 2.7.4.6). Catalysed by nucleoside-diphosphate kinase: ndk.

## Reaction sequence 3
(1) ADP => dADP. dADP + Thioredoxin disulfide + H2O <=> Thioredoxin + ADP (R02017, EC 1.17.4.1). Catalysed by ribonucleoside-diphosphate reductase alpha chain: HNO53_00730, HNO53_18310; ribonucleoside-diphosphate reductase beta chain: HNO53_18315.
(2) dADP => dATP. ATP + dADP <=> ADP + dATP (R01137, EC 2.7.4.6). Catalysed by nucleoside-diphosphate kinase: ndk.
(3) New starting compound: GDP => dGDP. dGDP + Thioredoxin disulfide + H2O <=> GDP + Thioredoxin (R02019, EC 1.17.4.1). Catalysed by ribonucleoside-diphosphate reductase alpha chain: HNO53_00730, HNO53_18310; ribonucleoside-diphosphate reductase beta chain: HNO53_18315.
(4) dGDP => dGTP. ATP + dGDP <=> ADP + dGTP (R01857, EC 2.7.4.6). Catalysed by nucleoside-diphosphate kinase: ndk.
(5) New starting compound: CDP => dCDP. dCDP + Thioredoxin disulfide + H2O <=> Thioredoxin + CDP (R02024, EC 1.17.4.1). Catalysed by ribonucleoside-diphosphate reductase alpha chain: HNO53_00730, HNO53_18310; ribonucleoside-diphosphate reductase beta chain: HNO53_18315.
(6) dCDP <=> dCTP. ATP + dCDP <=> ADP + dCTP (R02326, EC 2.7.4.6). Catalysed by nucleoside-diphosphate kinase: ndk.
(7) New starting compound: UDP => dUDP. Reaction R02018 (HNO53_00730, HNO53_18310, HNO53_18315), as in step 1 of reaction sequence 1.
(8) dUDP <=> dUTP. Reaction R02331 (ndk), as in step 2 of reaction sequence 1.

## Reaction sequence 4
(1) L-Glutamine => Carbamoyl phosphate. 2 ATP + L-Glutamine + HCO3- + H2O <=> 2 ADP + Orthophosphate + L-Glutamate + Carbamoyl phosphate (R00575, EC 6.3.5.5). Catalysed by carbamoyl-phosphate synthase large subunit: carB (HNO53_20020); carbamoyl-phosphate synthase small subunit: carA (HNO53_20035).
(2) Carbamoyl phosphate => N-Carbamoyl-L-aspartate. Carbamoyl phosphate + L-Aspartate <=> Orthophosphate + N-Carbamoyl-L-aspartate (R01397, EC 2.1.3.2). Catalysed by aspartate carbamoyltransferase catalytic subunit: HNO53_00245.
(3) N-Carbamoyl-L-aspartate <=> (S)-Dihydroorotate. (S)-Dihydroorotate + H2O <=> N-Carbamoyl-L-aspartate (R01993, EC 3.5.2.3). Catalysed by dihydroorotase: pyrC (HNO53_10800).
(4) (S)-Dihydroorotate <=> Orotate. (S)-Dihydroorotate + Quinone <=> Orotate + Hydroquinone (R01868, EC 1.3.5.2). Catalysed by dihydroorotate dehydrogenase: HNO53_07555, HNO53_16540.
(5) Orotate + 5-Phospho-alpha-D-ribose 1-diphosphate <=> Orotidine 5'-phosphate. Orotidine 5'-phosphate + Diphosphate <=> Orotate + 5-Phospho-alpha-D-ribose 1-diphosphate (R01870, EC 2.4.2.10). Catalysed by orotate phosphoribosyltransferase: pyrE (HNO53_21015).
(6) Orotidine 5'-phosphate => UMP. Orotidine 5'-phosphate <=> UMP + CO2 (R00965, EC 4.1.1.23). Catalysed by orotidine-5'-phosphate decarboxylase: pyrF (HNO53_13135).

## Further reactions
3-Ureidopropionate => beta-Alanine. 3-Ureidopropionate + H2O <=> beta-Alanine + CO2 + Ammonia (R00905, EC 3.5.1.6). Catalysed by beta-ureidopropionase / N-carbamoyl-L-amino-acid hydrolase: HNO53_14000.
(R)-3-Ureidoisobutyrate => (R)-3-Amino-2-methylpropanoate. (R)-3-Ureidoisobutyrate + H2O <=> (R)-3-Amino-2-methylpropanoate + CO2 + Ammonia (R04666, EC 3.5.1.6). Catalysed by beta-ureidopropionase / N-carbamoyl-L-amino-acid hydrolase: HNO53_14000.
3-Oxopropanoate => 3-Hydroxypropanoate. 3-Hydroxypropanoate + NADP+ <=> 3-Oxopropanoate + NADPH + H+ (R09289, EC 1.1.1.-). Catalysed by 3-hydroxypropanoate dehydrogenase: HNO53_01530.
Uracil => UMP. UMP + Diphosphate <=> Uracil + 5-Phospho-alpha-D-ribose 1-diphosphate (R00966, EC 2.4.2.9). Catalysed by uracil phosphoribosyltransferase: upp (HNO53_11430).
UMP => Uridine. UMP + H2O <=> Uridine + Orthophosphate (R00963, EC 3.1.3.5). Catalysed by 5'-nucleotidase: HNO53_17280; 5'/3'-nucleotidase: surE (HNO53_15990).
UMP => Uracil. UMP + H2O <=> Uracil + D-Ribose 5-phosphate (R12955, EC 3.2.2.10). Catalysed by pyrimidine/purine-5'-nucleotide nucleosidase: HNO53_09725.
dUMP => dUDP. ATP + dUMP <=> ADP + dUDP (R02098, EC 2.7.4.9). Catalysed by dTMP kinase: HNO53_08300.
dUMP => Deoxyuridine. dUMP + H2O <=> Deoxyuridine + Orthophosphate (R02102, EC 3.1.3.5). Catalysed by 5'-nucleotidase: HNO53_17280; 5'/3'-nucleotidase: surE.
Deoxyuridine <=> Uracil. Deoxyuridine + Orthophosphate <=> Uracil + 2-Deoxy-D-ribose 1-phosphate (R02484, EC 2.4.2.4). Catalysed by thymidine phosphorylase: deoA (HNO53_00845), HNO53_14650.
dTMP => Thymidine. dTMP + H2O <=> Thymidine + Orthophosphate (R01569, EC 3.1.3.5). Catalysed by 5'-nucleotidase: HNO53_17280; 5'/3'-nucleotidase: surE.
dTMP => Thymine. dTMP + H2O <=> Thymine + 2-Deoxy-D-ribose 1-phosphate (R12956, EC 3.2.2.10). Catalysed by pyrimidine/purine-5'-nucleotide nucleosidase: HNO53_09725.
Thymidine <=> Thymine + 2-Deoxy-D-ribose 1-phosphate. Thymidine + Orthophosphate <=> Thymine + 2-Deoxy-D-ribose 1-phosphate (R01570, EC 2.4.2.4). Catalysed by thymidine phosphorylase: deoA, HNO53_14650.
dTTP => dTMP. dTTP + H2O <=> dTMP + Diphosphate (R11323, EC 3.6.1.9, 3.6.1.-). Catalysed by nucleoside triphosphate diphosphatase: mazG (HNO53_08590); nucleoside triphosphate pyrophosphatase: maf (HNO53_13940).
UTP => UMP. UTP + H2O <=> UMP + Diphosphate (R00662, EC 3.6.1.9, 3.6.1.-). Catalysed by nucleoside triphosphate diphosphatase: mazG; nucleoside triphosphate pyrophosphatase: maf.
UTP => dUTP. UTP + Formate <=> dUTP + CO2 + H2O (R11635, EC 1.1.98.6). Catalysed by ribonucleoside-triphosphate reductase (formate): HNO53_00880.
CTP => CMP. CTP + H2O <=> CMP + Diphosphate (R00515, EC 3.6.1.9, 3.6.1.-). Catalysed by nucleoside triphosphate diphosphatase: mazG; nucleoside triphosphate pyrophosphatase: maf.
CMP => Cytosine. CMP + H2O <=> Cytosine + D-Ribose 5-phosphate (R00510, EC 3.2.2.10). Catalysed by pyrimidine/purine-5'-nucleotide nucleosidase: HNO53_09725.
Cytosine => Uracil. Cytosine + H2O <=> Uracil + Ammonia (R00974, EC 3.5.4.1). Catalysed by cytosine/creatinine deaminase: HNO53_17480.
CMP => Cytidine. CMP + H2O <=> Cytidine + Orthophosphate (R00511, EC 3.1.3.5). Catalysed by 5'-nucleotidase: HNO53_17280; 5'/3'-nucleotidase: surE.
CMP <=> CDP. ATP + CMP <=> ADP + CDP (R00512, EC 2.7.4.25). Catalysed by CMP/dCMP kinase: cmk (HNO53_09120).
dCMP => Deoxycytidine. dCMP + H2O <=> Deoxycytidine + Orthophosphate (R01664, EC 3.1.3.5). Catalysed by 5'-nucleotidase: HNO53_17280; 5'/3'-nucleotidase: surE.
dCMP <=> dCDP. ATP + dCMP <=> ADP + dCDP (R01665, EC 2.7.4.25). Catalysed by CMP/dCMP kinase: cmk.
2'-Deoxy-5-hydroxymethylcytidine-5'-diphosphate => 2'-Deoxy-5-hydroxymethylcytidine-5'-triphosphate. 2'-Deoxy-5-hydroxymethylcytidine-5'-diphosphate + ATP <=> 2'-Deoxy-5-hydroxymethylcytidine-5'-triphosphate + ADP (R00139, EC 2.7.4.6). Catalysed by nucleoside-diphosphate kinase: ndk.
Deoxycytidine => Deoxyuridine. Deoxycytidine + H2O <=> Deoxyuridine + Ammonia (R02485, EC 3.5.4.5). Catalysed by cytidine deaminase: cdd (HNO53_00860).
dCTP => dUTP. dCTP + H2O <=> dUTP + Ammonia (R02325, EC 3.5.4.13). Catalysed by dCTP deaminase: HNO53_11565.
Cytidine => Uridine. Cytidine + H2O <=> Uridine + Ammonia (R01878, EC 3.5.4.5). Catalysed by cytidine deaminase: cdd.
CTP => dCTP. CTP + Formate <=> dCTP + CO2 + H2O (R11636, EC 1.1.98.6). Catalysed by ribonucleoside-triphosphate reductase (formate): HNO53_00880.
5-Methylcytosine => Thymine. 5-Methylcytosine + H2O <=> Thymine + Ammonia (R01411, EC 3.5.4.1). Catalysed by cytosine/creatinine deaminase: HNO53_17480.
3'-UMP => Uridine. 3'-UMP + H2O <=> Uridine + Orthophosphate (R01877, EC 3.1.3.6). Catalysed by 5'/3'-nucleotidase: surE.
3'-CMP => Cytidine. 3'-CMP + H2O <=> Cytidine + Orthophosphate (R02370, EC 3.1.3.6). Catalysed by 5'/3'-nucleotidase: surE.

## Compounds on the reference map, across all species
UDP; DNA; RNA; CMP; CTP; L-Glutamine; UTP; Urea; beta-Alanine; UMP; Uracil; CDP; 5-Phospho-alpha-D-ribose 1-diphosphate; Carbamoyl phosphate; Thymine; Thymidine; 3-Oxopropanoate; dCMP; Orotate; Uridine; (S)-Dihydroorotate; dTDP; dTMP; dUMP; Cytosine; Malonate; 5,6-Dihydrouracil; N-Carbamoyl-L-aspartate; dCTP; dTTP; dUTP; Cytidine; Deoxyuridine; 2-Deoxy-D-ribose 1-phosphate; dCDP; Barbiturate; Deoxycytidine; 3',5'-Cyclic CMP; 3-Hydroxypropanoate; Orotidine 5'-phosphate; Pseudouridine 5'-phosphate; (R)-3-Amino-2-methylpropanoate; dUDP; 3'-UMP; Carbamate; Pseudouridine; Methylmalonate; 2',3'-Cyclic CMP; 2',3'-Cyclic UMP; 5-Methylcytosine; 3-Ureidopropionate; 5-Hydroxymethyldeoxycytidylate; 5-Methylbarbiturate; 3'-CMP; P1,P4-Bis(5'-uridyl) tetraphosphate; 2'-Deoxy-5-hydroxymethylcytidine-5'-diphosphate; 2'-Deoxy-5-hydroxymethylcytidine-5'-triphosphate; 3-Oxo-3-ureidopropanoate; (Z)-3-Ureidoacrylate peracid; (Z)-3-Peroxyaminoacrylate; Aminoacrylate; Ureidoacrylate; 3-Oxo-3-ureidoisobutyrate; (R)-5,6-Dihydrothymine; (R)-3-Ureidoisobutyrate; 3',5'-Cyclic UMP

Name of this pathway: Pyrimidine metabolism - Billgrantia antri
KEGG pathway hsv00240
Class: Metabolism > Nucleotide metabolism

## Modules complete in this genome
Pyrimidine ribonucleotide biosynthesis, UMP => UDP/UTP,CDP/CTP (M00052)
Deoxyribonucleotide biosynthesis, ADP/GDP/CDP/UDP => dATP/dGTP/dCTP/dUTP (M00053)
Pyrimidine deoxyribonucleotide biosynthesis, UDP => dTTP (M00938)

## Related pathways
Pentose phosphate pathway; Arginine biosynthesis; Alanine, aspartate and glutamate metabolism; Valine, leucine and isoleucine degradation; beta-Alanine metabolism
